L-phenylalanine biosynthesis in Aspergillus glaucus CBS 516.65

Class: Amino-acid biosynthesis. Proteins placed by automatic annotation (unreviewed entries).

Sub-pathway: phenylpyruvate from prephenate
Step 1 of 1: prephenate dehydratase (EC 4.2.1.51). Genes: ASPGLDRAFT_254360 (A0A1L9W023)
  prephenate + H(+) = 3-phenylpyruvate + CO2 + H2O [RHEA:21648]
